Vesicle trafficking > post-Golgi trafficking > vesicle tethering > HOPS/CORVET tethering complexes > CORVET-specific component VPS8
Dioscorea dumetorum, MapMan bin assignment (PLAZA 5.0)

Identifier: 22.3.4.9.8
Parent bin: Vesicle trafficking > post-Golgi trafficking > vesicle tethering > HOPS/CORVET tethering complexes

Genes assigned to this bin (1):
- DDU272G0049
